Ether lipid metabolism in Cupriavidus taiwanensis LMG 19424
Subsystem of Path2Models BMID000000140783, a genome-scale metabolic model of Cupriavidus taiwanensis LMG 19424. It holds 3 reactions and 4 genes.
The model assigns no subsystems; reactions are grouped by the KEGG pathway of their KEGG reaction, so a group may be only a fragment of its pathway. Arrows are two-way because the pipeline did not curate directions.

reaction | equation | compartment | EC | gene rule | PMID
R07385 | H(+) + 1-(alk-1-enyl)-2-acyl-sn-glycero-3-phosphoethanolamine + H2O ⇌ ethanolamine + 2-Acyl-1-(1-alkenyl)-sn-glycero-3-phosphate | intracellular | 3.1.4.4 | RALTA_RS20650 | -
Plasmenylethanolamine ethanolamine phosphohydrolase | H(+) + phosphoethanolamine + 1-O-(alk-1-enyl)-2-O-acylglycerol ⇌ 1-(alk-1-enyl)-2-acyl-sn-glycero-3-phosphoethanolamine + H2O | intracellular | 3.1.4.3 | RALTA_RS10745 or RALTA_RS17420 or RALTA_RS20785 | -
R07384 | H(+) + 1-(alk-1-enyl)-2-acyl-sn-glycero-3-phosphoethanolamine + CMP ⇌ 1-O-(alk-1-enyl)-2-O-acylglycerol + CDP-ethanolamine(1-) | intracellular | 2.7.8.1 | RALTA_RS10745 or RALTA_RS17420 or RALTA_RS20785 | -